Organism: Zea mays
Source: MapMan bin assignment (MapMan store resource 537)

Genes assigned to this bin (1):
- LOC100383081 (uncharacterized LOC100383081)

MapMan bin: Vesicle trafficking > retrograde trafficking > vesicle tethering > COG tethering complex > component COG5
Identifier: 22.2.3.1.5
Parent bin: Vesicle trafficking > retrograde trafficking > vesicle tethering > COG tethering complex
